Pathway: Th1 and Th2 cell differentiation - Capricornis sumatraensis (Sumatran serow)
KEGG pathway csum04658
Organism: Capricornis sumatraensis (Sumatran serow) (Eukaryotes > Animals > Mammals > Artiodactyla)
Derived from the reference map by orthology, which does not show that the pathway is active here.
Class: Organismal Systems > Immune system

Interactions and regulation (reference wiring, genes placed by orthology)
- Key: -> activation, -| inhibition, => induced expression, =| repressed expression, --- binding, -+- dissociation, ..> indirect effect, -/- lost interaction, ... state change.
- DLL4/DLL1/DLL3 -> NOTCH3
- NOTCH3 -> RBPJ/RBPJL; the complex of NFKB1 + RELA
- the complex of NFKB1 + RELA => IFNG
- RBPJ/RBPJL => TBX21
- IFNG -> IFNGR1/IFNGR2
- IFNGR1/IFNGR2 -> STAT1
- IFNGR1/IFNGR2 --- JAK1/JAK2
- STAT1 => TBX21; IFNG; IL12RB1/IL12RB2
- TBX21 => IFNG; IL12RB1/IL12RB2
- TBX21 =| IL4
- TBX21 --- RUNX3
- IL12A/IL12B -> IL12RB1/IL12RB2
- IL12RB1/IL12RB2 -> STAT4
- IL12RB1/IL12RB2 --- JAK2; TYK2
- STAT4 => TBX21; IFNG; IL12RB1/IL12RB2
- CD4 --- LCK
- LCK -> ZAP70
- ZAP70 -> LAT
- LAT -> PLCG1
- PLCG1 -> D-myo-Inositol 1,4,5-trisphosphate; Diacylglycerol
- Diacylglycerol -> PRKCQ
- PRKCQ -> CHUK/IKBKB/IKBKG (indirect effect)
- CHUK/IKBKB/IKBKG phosphorylates NFKBIB/NFKBIA
- Calcium cation -> PPP3CC group (PPP3CC, PPP3CA, PPP3CB, PPP3R1, PPP3R2)
- PPP3CC group -> NFATC2/NFATC1/NFATC3 (dephosphorylation)
- NFATC2/NFATC1/NFATC3 => TBX21; IFNG; IL12RB1/IL12RB2; IL2RA; IL4R; IL4; IL2; IL5; IL13
- 138069535 [MHC2] group (138069535 [MHC2], 138069606 [MHC2], 138069658 [MHC2], 138069748 [MHC2], 138069768 [MHC2], 138097859 [MHC2], 138097876 [MHC2]) -> CD247
- CD247 --- ZAP70
- MAPK3/MAPK1 -> FOS (phosphorylation)
- FOS => TBX21; IFNG; IL12RB1/IL12RB2; IL2RA; IL4R; IL4; IL2; IL5; IL13
- NFKB1/RELA -+- NFKBIB/NFKBIA
- NFKB1/RELA => TBX21; IFNG; IL12RB1/IL12RB2; IL2RA; IL4R; IL4; IL2; IL5; IL13
- IL2 -> IL2RA/IL2RB/IL2RG
- IL2RA/IL2RB/IL2RG -> STAT5B/138084286 [STAT5A]
- IL2RA/IL2RB/IL2RG --- JAK1/JAK3
- STAT5B/138084286 [STAT5A] => IL2RA; IL4R; IL4; IL2
- MAPK14 group (MAPK14, MAPK13, MAPK11, MAPK12) -> JUN (phosphorylation)
- JUN => TBX21; IFNG; IL12RB1/IL12RB2; IL2RA; IL4R; IL4; IL2; IL5; IL13
- MAPK10/MAPK9/MAPK8 -> JUN (phosphorylation)
- IL4 -> IL4R
- IL4R -> STAT6
- IL4R --- JAK1/JAK3
- STAT6 => IL2RA; IL4R; IL4; IL2
- JAG1/JAG2 -> NOTCH1/NOTCH2
- NOTCH1/NOTCH2 -> RBPJ/RBPJL
- RBPJ/RBPJL => IL4
- MAF => IL2RA; IL4R; IL4

Genes
- PLCG1 (138091662): phosphatidylinositol phospholipase C, gamma-1 [K01116; EC 3.1.4.11]
- NFKB1 (138082416): nuclear factor NF-kappa-B p105 subunit [K02580]
- NFKBIB (138096408): NF-kappa-B inhibitor beta [K02581]
- NOTCH1 (138081710): Notch 1 [K02599]
- PPP3CC (138080941): serine/threonine-protein phosphatase 2B catalytic subunit [K04348; EC 3.1.3.16]
- PPP3CA (138082209): serine/threonine-protein phosphatase 2B catalytic subunit [K04348; EC 3.1.3.16]
- PPP3CB (138087400): serine/threonine-protein phosphatase 2B catalytic subunit [K04348; EC 3.1.3.16]
- MAPK3 (138075362): mitogen-activated protein kinase 1/3 [K04371; EC 2.7.11.24]
- MAPK1 (138093481): mitogen-activated protein kinase 1/3 [K04371; EC 2.7.11.24]
- FOS (138072770): proto-oncogene protein c-fos [K04379]
- MAPK10 (138081771): mitogen-activated protein kinase 8/9/10 (c-Jun N-terminal kinase) [K04440; EC 2.7.11.24]
- MAPK9 (138085763): mitogen-activated protein kinase 8/9/10 (c-Jun N-terminal kinase) [K04440; EC 2.7.11.24]
- MAPK8 (138087827): mitogen-activated protein kinase 8/9/10 (c-Jun N-terminal kinase) [K04440; EC 2.7.11.24]
- MAPK14 (138069551): p38 MAP kinase [K04441; EC 2.7.11.24]
- MAPK13 (138069798): p38 MAP kinase [K04441; EC 2.7.11.24]
- MAPK11 (138077601): p38 MAP kinase [K04441; EC 2.7.11.24]
- MAPK12 (138078430): p38 MAP kinase [K04441; EC 2.7.11.24]
- NFATC1 (138097415): nuclear factor of activated T-cells, cytoplasmic 1 [K04446]
- JAK2 (138080867): Janus kinase 2 [K04447; EC 2.7.10.2]
- JUN (138072648): transcription factor AP-1 [K04448]
- CHUK (138070119): inhibitor of nuclear factor kappa-B kinase subunit alpha [K04467; EC 2.7.11.10]
- IFNG (138078463): interferon gamma [K04687]
- NFKBIA (138095131): NF-kappa-B inhibitor alpha [K04734]
- RELA (138083029): transcription factor p65 [K04735]
- IL12RB1 (138086116): interleukin 12 receptor beta-1 [K05063]
- IL12RB2 (138073986): interleukin 12 receptor beta-2 [K05064]
- IL2RA (138091766): interleukin 2 receptor alpha [K05068]
- IL2RB (138078489): interleukin 2 receptor beta [K05069]
- IL2RG (138071343): interleukin 2 receptor gamma [K05070]
- IL4R (138075296): interleukin 4 receptor [K05071]
- IFNGR1 (138089707): interferon gamma receptor 1 [K05132]
- IFNGR2 (138075675): interferon gamma receptor 2 [K05133]
- IL12A (138085123): interleukin 12A [K05406]
- IL12B (138086135): interleukin 12B [K05425]
- IL5 (138086571): interleukin 5 [K05428]
- IL2 (138093855): interleukin 2 [K05429]
- IL4 (138086101): interleukin 4 [K05430]
- IL13 (138086465): interleukin 13 [K05435]
- LCK (138077048): lymphocyte cell-specific protein tyrosine kinase [K05856; EC 2.7.10.2]
- DLL4 (138072760): delta [K06051]
- DLL1 (138089487): delta [K06051]
- DLL3 (138097194): delta [K06051]
- JAG1 (138091844): jagged-1 [K06052]
- RBPJ (138082413): recombining binding protein suppressor of hairless [K06053]
- RBPJL (138091644): recombining binding protein suppressor of hairless [K06053]
- PPP3R1 (138078742): serine/threonine-protein phosphatase 2B regulatory subunit [K06268]
- PPP3R2 (138081554): serine/threonine-protein phosphatase 2B regulatory subunit [K06268]
- CD3D (138093162): T-cell surface glycoprotein CD3 delta chain [K06450]
- CD3E (138093145): T-cell surface glycoprotein CD3 epsilon chain [K06451]
- CD3G (138093059): T-cell surface glycoprotein CD3 gamma chain [K06452]
- CD247 (138073853): CD3Z antigen, zeta polypeptide [K06453]
- CD4 (138078931): T-cell surface glycoprotein CD4 [K06454]
- 138069535: HLA class II histocompatibility antigen, DM beta chain isoform X1 [K06752]
- 138069606: boLa class II histocompatibility antigen, DQB*0101 beta chain-like [K06752]
- 138069658: HLA class II histocompatibility antigen, DO alpha chain-like [K06752]
- 138069748: DLA class II histocompatibility antigen, DR-1 beta chain-like [K06752]
- 138069768: DLA class II histocompatibility antigen, DR-1 beta chain-like [K06752]
- 138097859: boLa class II histocompatibility antigen, DQB*0101 beta chain [K06752]
- 138097876: boLa class II histocompatibility antigen, DQB*0101 beta chain-like [K06752]
- IKBKB (138077783): inhibitor of nuclear factor kappa-B kinase subunit beta [K07209; EC 2.7.11.10]
- IKBKG (138071406): inhibitor of nuclear factor kappa-B kinase subunit gamma [K07210]
- ZAP70 (138077523): tyrosine-protein kinase ZAP-70 [K07360; EC 2.7.10.2]
- LAT (138077082): linker for activation of T cells family member 1 [K07362]
- MAF (138095950): transcription factor Maf [K09035]
- RUNX3 (138076743): runt-related transcription factor 3 [K09279]
- TBX21 (138084600): T-box protein 21 [K10166]
- JAK1 (138072824): Janus kinase 1 [K11217; EC 2.7.10.2]
- JAK3 (138085561): Janus kinase 3 [K11218; EC 2.7.10.2]
- TYK2 (138086430): non-receptor tyrosine-protein kinase TYK2 [K11219; EC 2.7.10.2]
- STAT1 (138075586): signal transducer and activator of transcription 1 [K11220]
- STAT4 (138075344): signal transducer and activator of transcription 4 [K11222]
- 138084286: signal transducer and activator of transcription 5A [K11223]
- STAT5B (138083757): signal transducer and activator of transcription 5B [K11224]
- STAT6 (138077638): signal transducer and activator of transcription 6 [K11225]
- NFATC2 (138091209): nuclear factor of activated T-cells, cytoplasmic 2 [K17332]
- NFATC3 (138096022): nuclear factor of activated T-cells, cytoplasmic 3 [K17333]
- PRKCQ (138091324): novel protein kinase C theta type [K18052; EC 2.7.11.13]
- NOTCH2 (138069268): Notch 2 [K20994]
- NOTCH3 (138085346): Notch 3 [K20995]
- JAG2 (138095102): jagged-2 [K21635]
